One subsystem of Gut microbiome atlas model msp_1712, a genome-scale metabolic model of unclassified Clostridiales 3 (metagenomic species pangenome msp_1712): 8 reactions.
The model file names no subsystems; reactions are grouped by the subsystem or pathway that their identifiers have in BiGG, VMH, KEGG or MetaCyc, so a group may be only a fragment of its pathway.

reaction | equation | compartment | EC | gene rule | PMID
ATP:D-fructose 1-phosphotransferase | ATP + D-Fructose → ADP + D-fructose-1-phosphate | cytosol | 2.7.1.3 | - | -
D-Fructose 1-phosphate D-glyceraldehyde-3-phosphate-lyase | D-fructose-1-phosphate → Glycerone-phosphate + D-Glyceraldehyde | cytosol | 4.1.2.13 | - | -
L-Fuculose-1-phosphate lactaldehyde-lyase | L-Fuculose1-phosphate ⇌ Glycerone-phosphate + L-Lactaldehyde | cytosol | 4.1.2.17 | - | -
L-Rhamnulose-1-phosphate lactaldehyde-lyase | L-Rhamnulose 1-phosphate ⇌ Glycerone-phosphate + L-Lactaldehyde | cytosol | 4.1.2.19 | - | -
D-Mannose 6-phosphate 1,6-phosphomutase | D-mannose-6-phosphate ⇌ D-Mannose1-phosphate | cytosol | 5.4.2.8 | - | -
GTP:alpha-D-mannose-1-phosphate guanylyltransferase | GTP + D-Mannose1-phosphate ⇌ PPi + GDP-mannose | cytosol | 2.7.7.13 | - | -
L-Rhamnose ketol-isomerase | L-Rhamnose ⇌ L-Rhamnulose | cytosol | 5.3.1.14 | - | -
ATP:L-rhamnulose 1-phosphotransferase | ATP + L-Rhamnulose ⇌ ADP + L-Rhamnulose 1-phosphate | cytosol | 2.7.1.5 | - | -

Subsystem: Fructose and mannose metabolism